Thiamine biosynthesis in Nesterenkonia pannonica DSM 29786

Genome GCF_019575955.1 (Actinomycetota); 4 of 11 orthologous groups present.

- ThiD, Hydroxymethylpyrimidine/phosphomethylpyrimidine kinase (COG0351; EC 2.7.1.49;EC 2.7.4.7): K0H76_RS10975 (WP_258933012.1, 154 aa), K0H76_RS10980 (WP_258935390.1, 82 aa)
- ThiS, Sulfur carrier protein ThiS (COG2104): K0H76_RS01105 (WP_258934153.1, 79 aa)
- ThiG, Thiazole synthase ThiGH, ThiG subunit (COG2022; EC 2.8.1.10): K0H76_RS01095 (WP_258934151.1, 66 aa), K0H76_RS01100 (WP_258934152.1, 174 aa)
- ThiL, Thiamine monophosphate kinase (COG0611; EC 2.7.4.16): K0H76_RS14005 (WP_258933379.1, 98 aa), K0H76_RS14010 (WP_258933380.1, 209 aa)
Not found in this genome: ThiC (COG0422), ThiE (COG0352), ThiI (COG0301), ThiH (COG1060), ThiM (COG2145), ThiN (COG1564), ThiR (COG1992)
